UDP-N-acetyl-alpha-D-glucosamine biosynthesis in Zobellella endophytica

Class: Nucleotide-sugar biosynthesis. Proteins placed by automatic annotation (unreviewed entries).

Sub-pathway: UDP-N-acetyl-alpha-D-glucosamine from N-acetyl-alpha-D-glucosamine 1-phosphate
Step 1 of 1: UDP-N-acetylglucosamine diphosphorylase (EC 2.7.7.23); glucosamine-1-phosphate N-acetyltransferase (EC 2.3.1.157). Genes: glmU (C7H85_18365, A0A2P7QT92)
  N-acetyl-alpha-D-glucosamine 1-phosphate + UTP + H(+) = UDP-N-acetyl-alpha-D-glucosamine + diphosphate [RHEA:13509]
  alpha-D-glucosamine 1-phosphate + acetyl-CoA = N-acetyl-alpha-D-glucosamine 1-phosphate + CoA + H(+) [RHEA:13725]
